Quorum sensing - Streptomyces yangpuensis
KEGG pathway syan02024
Organism: Streptomyces yangpuensis (Prokaryotes > Bacteria > Actinomycetota > Streptomyces)
Derived from the reference map by orthology, which does not show that the pathway is active here.
Class: Cellular Processes > Cellular community - prokaryotes

Quorum sensing (QS) is a regulatory system that allows bacteria to share information about cell density and adjust gene expression accordingly. All QS bacteria produce and release chemical signal molecules called autoinducers (AIs) that increase in concentration as a function of cell density. The most commonly studied AIs belong to one of the following three categories: acylated homoserine lactones, also referred to as AI-1, used by Gram-negative bacteria; peptide signals, used by Gram-positive bacteria; and AI-2, used by both Gram-negative and Gram-positive bacteria. QS can be divided into at least 4 steps: production of AIs by the bacterial cell; release of AIs, either actively or passively, into the surrounding environment; recognition of AIs by specific receptors; and leading to changes in gene regulation once they exceed a threshold concentration. The processes controlled by QS include virulence, competence, conjugation, antibiotic production, motility, sporulation, and biofilm formation.

Genes
- NRK68_09255: anthranilate synthase component I [K01657; EC 4.1.3.27]
- NRK68_09620: 3-deoxy-7-phosphoheptulonate synthase class II [K01626; EC 2.5.1.54]
- NRK68_09625: anthranilate synthase family protein [K13063; EC 2.6.1.86]
- NRK68_25960: response regulator [K07667]
- NRK68_32025: glutamate decarboxylase [K01580; EC 4.1.1.15]
- NRK68_04855: extracellular solute-binding protein [K02055]
- NRK68_29640: extracellular solute-binding protein [K02055]
- NRK68_04845: ABC transporter permease subunit [K02053]
- NRK68_04850: ABC transporter permease subunit [K02054]
- NRK68_04840: ABC transporter ATP-binding protein [K02052]
- NRK68_08890: branched-chain amino acid ABC transporter substrate-binding protein [K01999]
- NRK68_14830: ABC transporter substrate-binding protein [K01999]
- NRK68_28310: ABC transporter substrate-binding protein [K01999]
- NRK68_08895: branched-chain amino acid ABC transporter permease [K01997]
- NRK68_08900: branched-chain amino acid ABC transporter permease [K01998]
- NRK68_08905: ABC transporter ATP-binding protein [K01995]
- NRK68_28300: ATP-binding cassette domain-containing protein [K01995]
- NRK68_08910: ABC transporter ATP-binding protein [K01996]
- NRK68_03530: acyl-CoA synthetase [K01897; EC 6.2.1.3]
- NRK68_07540: AMP-binding protein [K01897; EC 6.2.1.3]
- NRK68_09695: long-chain fatty acid--CoA ligase [K01897; EC 6.2.1.3]
- NRK68_11520: AMP-dependent synthetase/ligase [K01897; EC 6.2.1.3]
- NRK68_19590: AMP-dependent synthetase/ligase [K01897; EC 6.2.1.3]
- NRK68_28315: AMP-binding protein [K01897; EC 6.2.1.3]
- NRK68_18305: Crp/Fnr family transcriptional regulator [K10914]
- NRK68_03720: class I SAM-dependent methyltransferase [K20331; EC 2.1.1.349]
- NRK68_30885: class I SAM-dependent methyltransferase [K20331; EC 2.1.1.349]
- ribD (NRK68_06145): bifunctional diaminohydroxyphosphoribosylaminopyrimidine deaminase/5-amino-6-(5-phosphoribosylamino)uracil reductase RibD [K11752; EC 3.5.4.26, 1.1.1.193]
- NRK68_22205: ABC transporter substrate-binding protein [K15580]
- NRK68_22235: ABC transporter substrate-binding protein [K15580]
- NRK68_22210: ABC transporter permease [K15581]
- NRK68_22240: ABC transporter permease [K15581]
- NRK68_22245: ABC transporter permease [K15582]
- NRK68_22220: ABC transporter ATP-binding protein [K15583]
- NRK68_22250: ABC transporter ATP-binding protein [K15583]
- NRK68_22225: dipeptide ABC transporter ATP-binding protein [K10823]
- NRK68_22255: dipeptide ABC transporter ATP-binding protein [K10823]
- NRK68_02640: ABC transporter substrate-binding protein [K02035]
- NRK68_04910: ABC transporter substrate-binding protein [K02035]
- NRK68_05280: ABC transporter substrate-binding protein [K02035]
- NRK68_05660: ABC transporter substrate-binding protein [K02035]
- NRK68_07350: ABC transporter substrate-binding protein [K02035]
- NRK68_07355: ABC transporter substrate-binding protein [K02035]
- NRK68_20835: ABC transporter substrate-binding protein [K02035]
- NRK68_22195: ABC transporter family substrate-binding protein [K02035]
- NRK68_23995: ABC transporter substrate-binding protein [K02035]
- NRK68_26470: ABC transporter substrate-binding protein [K02035]
- NRK68_02635: ABC transporter permease [K02033]
- NRK68_04905: ABC transporter permease [K02033]
- NRK68_05275: ABC transporter permease [K02033]
- NRK68_24000: ABC transporter permease [K02033]
- NRK68_26480: ABC transporter permease [K02033]
- NRK68_02630: ABC transporter permease [K02034]
- NRK68_04900: ABC transporter permease [K02034]
- NRK68_05270: ABC transporter permease [K02034]
- NRK68_22215: ABC transporter permease [K02034]
- NRK68_23990: ABC transporter permease [K02034]
- NRK68_26475: ABC transporter permease [K02034]
- NRK68_02625: ABC transporter ATP-binding protein [K02031]
- NRK68_04895: ABC transporter ATP-binding protein [K02031]
- NRK68_05265: ABC transporter ATP-binding protein [K02031]
- NRK68_24005: ABC transporter ATP-binding protein [K02031]
- NRK68_26485: ABC transporter ATP-binding protein [K02031]
- NRK68_04890: ABC transporter ATP-binding protein [K02032]
- NRK68_05260: ATP-binding cassette domain-containing protein [K02032]
- NRK68_24010: dipeptide ABC transporter ATP-binding protein [K02032]
- NRK68_26490: ATP-binding cassette domain-containing protein [K02032]
- yidC (NRK68_17035): membrane protein insertase YidC [K03217]
- NRK68_02935: S8 family serine peptidase [K14645; EC 3.4.21.-]
- secE (NRK68_20045): preprotein translocase subunit SecE [K03073]
- secG (NRK68_08620): preprotein translocase subunit SecG [K03075]
- secY (NRK68_20280): preprotein translocase subunit SecY [K03076]
- yajC (NRK68_06700): preprotein translocase subunit YajC [K03210]
- secA (NRK68_13255): preprotein translocase subunit SecA [K03070; EC 7.4.2.8]
- ftsY (NRK68_24565): signal recognition particle-docking protein FtsY [K03110]
- ffh (NRK68_24595): signal recognition particle protein [K03106; EC 3.6.5.4]
- NRK68_24240: phospholipase C, phosphocholine-specific [K01114; EC 3.1.4.3]
- NRK68_26880: phospholipase C, phosphocholine-specific [K01114; EC 3.1.4.3]
- NRK68_00285: lantibiotic dehydratase [K20483; EC 3.13.2.4]
- NRK68_00280: lanthionine synthetase C family protein [K20484; EC 3.13.2.4]
